Pentose phosphate pathway in Moraxella catarrhalis BBH18

Genome GCF_000092265.1 (Gammaproteobacteria); 3 of 8 orthologous groups present.

- Rpe, Ribulose-5-phosphate 3-epimerase (COG0036; EC 5.1.3.1): MCR_RS04890 (WP_003657929.1, 226 aa)
  D-ribulose 5-phosphate = D-xylulose 5-phosphate
- RpiA, Ribose 5-phosphate isomerase A (COG0120; EC 5.3.1.6): MCR_RS04915 (WP_003663743.1, 249 aa)
  aldehydo-D-ribose 5-phosphate = D-ribulose 5-phosphate
- TktA, Transketolase (COG0021; EC 2.2.1.1): MCR_RS02475 (WP_003660706.1, 662 aa)
  D-sedoheptulose 7-phosphate + D-glyceraldehyde 3-phosphate = aldehydo-D-ribose 5-phosphate + D-xylulose 5-phosphate
Not found in this genome: Zwf (COG0364), Pgl (COG0363), Gnd (COG0362), RpiB (COG0698), TalB (COG0176)
